Pathway: Butanoate metabolism - Zobellia laminariae
KEGG pathway zla00650
Organism: Zobellia laminariae (Prokaryotes > Bacteria > Bacteroidota > Zobellia)
The steps and any description are KEGG's general ones. This genome's genes are matched to them by orthology.
Class: Metabolism > Carbohydrate metabolism

Reactions:
* Acetyl-CoA <=> Acetoacetyl-CoA. 2 Acetyl-CoA <=> CoA + Acetoacetyl-CoA (R00238, EC 2.3.1.9). Catalysed by acetyl-CoA C-acetyltransferase: Q5W13_02000.
* (S)-3-Hydroxy-3-methylglutaryl-CoA => Acetoacetate + Acetyl-CoA. (S)-3-Hydroxy-3-methylglutaryl-CoA <=> Acetyl-CoA + Acetoacetate (R01360, EC 4.1.3.4). Catalysed by hydroxymethylglutaryl-CoA lyase: Q5W13_14250.
* Succinate semialdehyde => Succinate. Succinate semialdehyde + NAD+ + H2O <=> Succinate + NADH + H+ (R00713, EC 1.2.1.16). Catalysed by succinate-semialdehyde dehydrogenase / glutarate-semialdehyde dehydrogenase: Q5W13_15615, Q5W13_21140.
* Succinate semialdehyde => Succinate. Succinate semialdehyde + NADP+ + H2O <=> Succinate + NADPH + H+ (R00714, EC 1.2.1.16, 1.2.1.79). Catalysed by succinate-semialdehyde dehydrogenase / glutarate-semialdehyde dehydrogenase: Q5W13_15615, Q5W13_21140.
* Succinate <=> Fumarate. Quinone + Succinate <=> Hydroquinone + Fumarate (R02164, EC 1.3.5.1). Catalysed by succinate dehydrogenase iron-sulfur subunit: Q5W13_08995; succinate dehydrogenase cytochrome b subunit: Q5W13_08985, Q5W13_22540.
* (R)-Malate <=> Pyruvate. (R)-Malate + NAD+ <=> Pyruvate + CO2 + NADH + H+ (R00215, EC 1.1.1.83). Catalysed by tartrate dehydrogenase/decarboxylase / D-malate dehydrogenase: Q5W13_08125.
* Pyruvate => (S)-2-Acetolactate. (S)-2-Acetolactate + CO2 <=> 2 Pyruvate (R00226, EC 2.2.1.6). Catalysed by acetolactate synthase I/III small subunit: ilvN (Q5W13_22085).
* (S)-3-Hydroxybutanoyl-CoA <=> Acetoacetyl-CoA. (S)-3-Hydroxybutanoyl-CoA + NADP+ <=> Acetoacetyl-CoA + NADPH + H+ (R01976, EC 1.1.1.157). Catalysed by 3-hydroxybutyryl-CoA dehydrogenase: Q5W13_17410.

Compounds on the reference map, across all species:
Pyruvate; Acetyl-CoA; L-Glutamate; 2-Oxoglutarate; Succinate; Succinyl-CoA; Fumarate; Methanol; Butanoyl-CoA; Acetoacetate; Acetone; Succinate semialdehyde; Butanoic acid; Acetoacetyl-CoA; 4-Aminobutanoate; (S)-3-Hydroxy-3-methylglutaryl-CoA; (R)-Malate; Diacetyl; (R)-Acetoin; Crotonoyl-CoA; 4-Hydroxybutanoic acid; (R)-3-Hydroxybutanoate; (S)-3-Hydroxybutanoyl-CoA; Maleic acid; Butanal; (S)-Acetoin; Propan-2-ol; Vinylacetyl-CoA; Glutaconyl-1-CoA; Butanoylphosphate; 2-Hydroxyglutarate; (R,R)-Butane-2,3-diol; (S,S)-Butane-2,3-diol; 2-Hydroxyglutaryl-CoA; (R)-3-Hydroxybutanoyl-CoA; (R)-3-((R)-3-Hydroxybutanoyloxy)butanoate; (S)-2-Acetolactate; 1-Butanol; Poly-beta-hydroxybutyrate; 3-Butynoate; 3-Butyn-1-al; 3-Butyn-1-ol; 4-Hydroxybutyryl-CoA; Methyl acetate; meso-2,3-Butanediol; Propane; Butane

Related pathways:
* Glycolysis / Gluconeogenesis; Citrate cycle (TCA cycle); Alanine, aspartate and glutamate metabolism; Arginine and proline metabolism; Pyruvate metabolism; Vitamin B6 metabolism
